Shewanella sp. DAU305

Carbohydrate-active enzymes of this genome, by CAZy family (locus or protein name [GenBank protein]).
Taxonomy ID: 2991940
Lineage: cellular organisms; Bacteria; Pseudomonadati; Pseudomonadota; Gammaproteobacteria; Alteromonadales; Shewanellaceae; Shewanella; unclassified Shewanella
Glycoside Hydrolases (GH) in 45 proteins; GlycosylTransferases (GT) in 23 proteins; Carbohydrate Esterases (CE) in 3 proteins; Auxiliary Activitys (AA) in 1 proteins; Carbohydrate-Binding Modules (CBM) in 14 proteins

GH1 (1): OX890_07720 [WAL80019.1]
GH2 (1): OX890_18085 [WAL78018.1]
GH3 (2): OX890_11350 (NagZ) [WAL76774.1]; OX890_07730 [WAL80021.1]
GH13 (4): OX890_13380 [WAL77148.1]; OX890_13360 [WAL77144.1]; OX890_02490 (GtfA) [WAL79050.1]; OX890_13375 [WAL77147.1]
GH15 (1): OX890_11680 [WAL76836.1]
GH18+CBM5 (1): OX890_16710 [WAL77770.1]
GH20 (2): OX890_07540 [WAL79985.1]; OX890_16115 [WAL77656.1]
GH23 (4): OX890_13295 [WAL80615.1]; OX890_01430 [WAL78854.1]; OX890_12720 [WAL77033.1]; OX890_08450 (MltF) [WAL80156.1]
GH23+CBM50+CBM50 (1): OX890_05185 [WAL79546.1]
GH23+CBM50+CBM50+CBM50 (1): OX890_13520 [WAL77174.1]
GH43 (5): OX890_12600 [WAL77011.1]; OX890_12640 [WAL77019.1]; OX890_12665 [WAL77023.1]; OX890_12655 [WAL77021.1]; OX890_12690 [WAL77028.1]
GH43+CBM13 (1): OX890_12670 [WAL77024.1]
GH73 (1): OX890_08660 (FlgJ) [WAL80194.1]
GH77 (1): OX890_08175 (MalQ) [WAL80101.1]
GH97 (2): OX890_12680 [WAL77026.1]; OX890_11720 [WAL76844.1]
GH103 (3): OX890_10365 [WAL80500.1]; OX890_17990 (MltB) [WAL78000.1]; OX890_13845 [WAL77237.1]
GH109 (1): OX890_09470 [WAL80331.1]
GH146 (1): OX890_12650 [WAL77020.1]
GH147 (1): OX890_18060 [WAL78013.1]
GH186 (3): OX890_18600 [WAL78118.1]; OX890_13725 [WAL77213.1]; OX890_10580 [WAL80528.1]
GHnc (4): OX890_07330 [WAL79946.1]; OX890_12945 [WAL77073.1]; OX890_17995 [WAL78001.1]; OX890_11115 (MltG) [WAL76731.1]
GT1 (1): OX890_04425 [WAL79402.1]
GT2 (3): OX890_01750 [WAL78916.1]; OX890_13720 (MdoH) [WAL77212.1]; OX890_03900 [WAL79309.1]
GT4 (3): OX890_01775 [WAL78921.1]; OX890_01780 [WAL78922.1]; OX890_01790 [WAL78924.1]
GT5 (1): OX890_08205 [WAL80107.1]
GT9 (1): OX890_01795 [WAL78925.1]
GT19 (1): OX890_15810 (LpxB) [WAL77599.1]
GT26 (1): OX890_08995 [WAL80255.1]
GT28 (1): OX890_04270 (MurG) [WAL80565.1]
GT30 (1): OX890_01805 (WaaA) [WAL78927.1]
GT35 (1): OX890_08190 [WAL80104.1]
GT51 (4): OX890_19910 (MrcB) [WAL78365.1]; OX890_00615 [WAL78702.1]; OX890_06425 (MtgA) [WAL79776.1]; OX890_02520 (PbpC) (fragment) [WAL79056.1]
GT104 (1): OX890_13050 (EarP) [WAL77091.1]
GT119 (2): OX890_04265 (FtsW) [WAL79379.1]; OX890_17985 (RodA) [WAL77999.1]
GTnc (2): OX890_08535 (PseG) [WAL80171.1]; OX890_08975 [WAL80251.1]
CE4+CBM12 (1): OX890_16085 [WAL77650.1]
CE9 (1): OX890_07555 (NagA) [WAL79988.1]
CE11 (1): OX890_04295 (LpxC) [WAL79384.1]
AA10+CBM73 (1): OX890_18495 (GbpA) [WAL78098.1]
CBM5+GH18+CBM5 (1): OX890_10960 [WAL76701.1]
CBM41+CBM48+GH13 (1): OX890_07955 [WAL80062.1]
CBM48+GH13 (2): OX890_08185 (GlgX) [WAL80103.1]; OX890_08180 (GlgB) [WAL80102.1]
CBM50 (3): OX890_17225 [WAL77863.1]; OX890_20050 [WAL78393.1]; OX890_02300 [WAL79019.1]